A KEGG organism pathway
Organism: Neisseria weixii (Prokaryotes > Bacteria > Betaproteobacteria > Neisseria)
Derived from the reference map by orthology, which does not show that the pathway is active here.

Reaction sequence 1 (genes listed for only part of it)
(1) Acetyl-CoA <=> Malonyl-CoA. ATP + Acetyl-CoA + HCO3- <=> ADP + Orthophosphate + Malonyl-CoA (R00742, EC 6.4.1.2). Catalysed by acetyl-CoA carboxylase, biotin carboxylase subunit: accC (CGZ65_10590); acetyl-CoA carboxylase carboxyl transferase subunit alpha: CGZ65_06960; acetyl-CoA carboxylase biotin carboxyl carrier protein: accB (CGZ65_10585).
(2) Malonyl-CoA => Malonyl-[acyl-carrier protein]. Malonyl-CoA + Acyl-carrier protein <=> CoA + Malonyl-[acyl-carrier protein] (R01626, EC 2.3.1.39). Catalysed by [acyl-carrier-protein] S-malonyltransferase: fabD (CGZ65_01790).
(3) From the substrate of step 1: Acetyl-CoA => Acetyl-[acyl-carrier protein]. Reaction R01624. No gene is listed for this step.
(4) Acetyl-[acyl-carrier protein] + Malonyl-[acyl-carrier protein] => Acetoacetyl-[acp]. Reaction R04355. No gene is listed for this step.
  Alternative to steps 3-4: Acetyl-CoA + Malonyl-[acyl-carrier protein] => Acetoacetyl-[acp]. Acetyl-CoA + Malonyl-[acyl-carrier protein] <=> Acetoacetyl-[acp] + CoA + CO2 (R10707, EC 2.3.1.180). Catalysed by 3-oxoacyl-[acyl-carrier-protein] synthase III: CGZ65_01800.

Further reactions
  Acetoacetyl-[acp] <=> (3R)-3-Hydroxybutanoyl-[acyl-carrier protein]. (3R)-3-Hydroxybutanoyl-[acyl-carrier protein] + NADP+ <=> Acetoacetyl-[acp] + NADPH + H+ (R04533, EC 1.1.1.100). Catalysed by 3-oxoacyl-[acyl-carrier protein] reductase: fabG (CGZ65_01775).
  But-2-enoyl-[acyl-carrier protein] <=> Butyryl-[acp]. Butyryl-[acp] + NAD+ <=> But-2-enoyl-[acyl-carrier protein] + NADH + H+ (R04429, EC 1.3.1.9). Catalysed by enoyl-[acyl-carrier protein] reductase I: CGZ65_00510.
  But-2-enoyl-[acyl-carrier protein] <=> Butyryl-[acp]. Butyryl-[acp] + NADP+ <=> But-2-enoyl-[acyl-carrier protein] + NADPH + H+ (R04430, EC 1.3.1.10). Catalysed by enoyl-[acyl-carrier protein] reductase I: CGZ65_00510.
  3-Oxohexanoyl-[acp] <=> (3R)-3-Hydroxyhexanoyl-[acyl-carrier protein]. (3R)-3-Hydroxyhexanoyl-[acyl-carrier protein] + NADP+ <=> 3-Oxohexanoyl-[acp] + NADPH + H+ (R04953, EC 1.1.1.100). Catalysed by 3-oxoacyl-[acyl-carrier protein] reductase: fabG.
  trans-Hex-2-enoyl-[acp] <=> Hexanoyl-[acp]. Hexanoyl-[acp] + NAD+ <=> trans-Hex-2-enoyl-[acp] + NADH + H+ (R04955, EC 1.3.1.9). Catalysed by enoyl-[acyl-carrier protein] reductase I: CGZ65_00510.
  trans-Hex-2-enoyl-[acp] <=> Hexanoyl-[acp]. Hexanoyl-[acp] + NADP+ <=> trans-Hex-2-enoyl-[acp] + NADPH + H+ (R04956, EC 1.3.1.10). Catalysed by enoyl-[acyl-carrier protein] reductase I: CGZ65_00510.
  3-Oxooctanoyl-[acp] <=> (3R)-3-Hydroxyoctanoyl-[acyl-carrier protein]. (3R)-3-Hydroxyoctanoyl-[acyl-carrier protein] + NADP+ <=> 3-Oxooctanoyl-[acp] + NADPH + H+ (R04536, EC 1.1.1.100). Catalysed by 3-oxoacyl-[acyl-carrier protein] reductase: fabG.
  trans-Oct-2-enoyl-[acp] <=> Octanoyl-[acp]. Octanoyl-[acp] + NAD+ <=> trans-Oct-2-enoyl-[acp] + NADH + H+ (R04958, EC 1.3.1.9). Catalysed by enoyl-[acyl-carrier protein] reductase I: CGZ65_00510.
  trans-Oct-2-enoyl-[acp] <=> Octanoyl-[acp]. Octanoyl-[acp] + NADP+ <=> trans-Oct-2-enoyl-[acp] + NADPH + H+ (R04959, EC 1.3.1.10). Catalysed by enoyl-[acyl-carrier protein] reductase I: CGZ65_00510.
  3-Oxodecanoyl-[acp] <=> (3R)-3-Hydroxydecanoyl-[acyl-carrier protein]. (3R)-3-Hydroxydecanoyl-[acyl-carrier protein] + NADP+ <=> 3-Oxodecanoyl-[acp] + NADPH (R04534, EC 1.1.1.100). Catalysed by 3-oxoacyl-[acyl-carrier protein] reductase: fabG.
  trans-Dec-2-enoyl-[acp] <=> Decanoyl-[acp]. Decanoyl-[acp] + NAD+ <=> trans-Dec-2-enoyl-[acp] + NADH + H+ (R04961, EC 1.3.1.9). Catalysed by enoyl-[acyl-carrier protein] reductase I: CGZ65_00510.
  trans-Dec-2-enoyl-[acp] <=> Decanoyl-[acp]. Decanoyl-[acp] + NADP+ <=> trans-Dec-2-enoyl-[acp] + NADPH + H+ (R04962, EC 1.3.1.10). Catalysed by enoyl-[acyl-carrier protein] reductase I: CGZ65_00510.
  3-Oxododecanoyl-[acp] <=> (3R)-3-Hydroxydodecanoyl-[acyl-carrier protein]. (3R)-3-Hydroxydodecanoyl-[acyl-carrier protein] + NADP+ <=> 3-Oxododecanoyl-[acp] + NADPH + H+ (R04964, EC 1.1.1.100). Catalysed by 3-oxoacyl-[acyl-carrier protein] reductase: fabG.
  trans-Dodec-2-enoyl-[acp] <=> Dodecanoyl-[acyl-carrier protein]. Dodecanoyl-[acyl-carrier protein] + NAD+ <=> trans-Dodec-2-enoyl-[acp] + NADH + H+ (R04724, EC 1.3.1.9). Catalysed by enoyl-[acyl-carrier protein] reductase I: CGZ65_00510.
  trans-Dodec-2-enoyl-[acp] <=> Dodecanoyl-[acyl-carrier protein]. Dodecanoyl-[acyl-carrier protein] + NADP+ <=> trans-Dodec-2-enoyl-[acp] + NADPH + H+ (R04725, EC 1.3.1.10). Catalysed by enoyl-[acyl-carrier protein] reductase I: CGZ65_00510.
  3-Oxotetradecanoyl-[acp] <=> (3R)-3-Hydroxytetradecanoyl-[acyl-carrier protein]. (3R)-3-Hydroxytetradecanoyl-[acyl-carrier protein] + NADP+ <=> 3-Oxotetradecanoyl-[acp] + NADPH + H+ (R04566, EC 1.1.1.100). Catalysed by 3-oxoacyl-[acyl-carrier protein] reductase: fabG.
  trans-Tetradec-2-enoyl-[acp] <=> Tetradecanoyl-[acp]. Tetradecanoyl-[acp] + NAD+ <=> trans-Tetradec-2-enoyl-[acp] + NADH + H+ (R04966, EC 1.3.1.9). Catalysed by enoyl-[acyl-carrier protein] reductase I: CGZ65_00510.
  trans-Tetradec-2-enoyl-[acp] <=> Tetradecanoyl-[acp]. Tetradecanoyl-[acp] + NADP+ <=> trans-Tetradec-2-enoyl-[acp] + NADPH + H+ (R04967, EC 1.3.1.10). Catalysed by enoyl-[acyl-carrier protein] reductase I: CGZ65_00510.
  3-Oxohexadecanoyl-[acp] <=> (3R)-3-Hydroxypalmitoyl-[acyl-carrier protein]. (3R)-3-Hydroxypalmitoyl-[acyl-carrier protein] + NADP+ <=> 3-Oxohexadecanoyl-[acp] + NADPH + H+ (R04543, EC 1.1.1.100). Catalysed by 3-oxoacyl-[acyl-carrier protein] reductase: fabG.
  trans-Hexadec-2-enoyl-[acp] <=> Hexadecanoyl-[acp]. Hexadecanoyl-[acp] + NAD+ <=> trans-Hexadec-2-enoyl-[acp] + NADH + H+ (R04969, EC 1.3.1.9). Catalysed by enoyl-[acyl-carrier protein] reductase I: CGZ65_00510.
  trans-Hexadec-2-enoyl-[acp] <=> Hexadecanoyl-[acp]. Hexadecanoyl-[acp] + NADP+ <=> trans-Hexadec-2-enoyl-[acp] + NADPH + H+ (R04970, EC 1.3.1.10). Catalysed by enoyl-[acyl-carrier protein] reductase I: CGZ65_00510.
  Hexadecanoic acid => Palmitoyl-CoA. ATP + Hexadecanoic acid + CoA <=> AMP + Palmitoyl-CoA + Diphosphate (R01280, EC 6.2.1.3). Catalysed by long-chain-fatty-acid---CoA ligase: CGZ65_03205.
  3-Oxoacyl-[acyl-carrier protein] <=> (3R)-3-Hydroxyacyl-[acyl-carrier protein]. (3R)-3-Hydroxyacyl-[acyl-carrier protein] + NADP+ <=> 3-Oxoacyl-[acyl-carrier protein] + NADPH + H+ (R02767, EC 1.1.1.100). Catalysed by 3-oxoacyl-[acyl-carrier protein] reductase: fabG.
  trans-2,3-Dehydroacyl-[acyl-carrier protein] <=> Acyl-[acyl-carrier protein]. Acyl-[acyl-carrier protein] + NAD+ <=> trans-2,3-Dehydroacyl-[acyl-carrier protein] + NADH + H+ (R01403, EC 1.3.1.9). Catalysed by enoyl-[acyl-carrier protein] reductase I: CGZ65_00510.
  trans-2,3-Dehydroacyl-[acyl-carrier protein] <=> Acyl-[acyl-carrier protein]. Acyl-[acyl-carrier protein] + NADP+ <=> trans-2,3-Dehydroacyl-[acyl-carrier protein] + NADPH + H+ (R01404, EC 1.3.1.10). Catalysed by enoyl-[acyl-carrier protein] reductase I: CGZ65_00510.
  3-Oxostearoyl-[acp] <=> (3R)-3-Hydroxyoctadecanoyl-[acyl-carrier protein]. 3-Oxostearoyl-[acp] + NADPH + H+ <=> (3R)-3-Hydroxyoctadecanoyl-[acyl-carrier protein] + NADP+ (R07763, EC 1.1.1.100). Catalysed by 3-oxoacyl-[acyl-carrier protein] reductase: fabG.
  (2E)-Octadecenoyl-[acp] <=> Octadecanoyl-[acyl-carrier protein]. (2E)-Octadecenoyl-[acp] + NADH + H+ <=> Octadecanoyl-[acyl-carrier protein] + NAD+ (R07765, EC 1.3.1.9). Catalysed by enoyl-[acyl-carrier protein] reductase I: CGZ65_00510.
  Long-chain fatty acid => Long-chain acyl-CoA. ATP + Long-chain fatty acid + CoA <=> AMP + Diphosphate + Long-chain acyl-CoA (R00390, EC 6.2.1.3). Catalysed by long-chain-fatty-acid---CoA ligase: CGZ65_03205.

Other genes on the map
  CGZ65_01915: acyl carrier protein [K02078]

This pathway is Fatty acid biosynthesis - Neisseria weixii.
KEGG pathway nwx00061
Class: Metabolism > Lipid metabolism

Modules complete in this genome
  beta-Oxidation, acyl-CoA synthesis (M00086)
